Organism: Ligilactobacillus pobuzihii. Proteins placed by automatic annotation (unreviewed entries).

Sub-pathway: D-fructose 6-phosphate from N-acetylneuraminate
Step 3 of 5: N-acylglucosamine-6-phosphate 2-epimerase (EC 5.1.3.9). Genes: nanE (IV66_GL000658, A0A0R2L539)
  an N-acyl-D-glucosamine 6-phosphate = an N-acyl-D-mannosamine 6-phosphate [RHEA:23932]
Step 5 of 5: glucosamine-6-phosphate deaminase (EC 3.5.99.6). Genes: nagB (IV66_GL000468, A0A0R2LI31)
  alpha-D-glucosamine 6-phosphate + H2O = beta-D-fructose 6-phosphate + NH4(+) [RHEA:12172]

Pathway: N-acetylneuraminate degradation (amino-sugar metabolism) in Ligilactobacillus pobuzihii.
